Organism: Lotus japonicus
Source: MapMan bin assignment (PLAZA 5.0)

Subgroup 1 (1):
Lj5g0024357

Subgroup 2 (1):
Lj4g0012322

MapMan bin: Protein homeostasis > ubiquitin-proteasome system > ubiquitin-fold protein deconjugation > ubiquitin deconjugation > UCH deubiquitinase activities
Identifier: 19.2.3.1.3
Parent bin: Protein homeostasis > ubiquitin-proteasome system > ubiquitin-fold protein deconjugation > ubiquitin deconjugation
Child terms with annotated genes: Protein homeostasis > ubiquitin-proteasome system > ubiquitin-fold protein deconjugation > ubiquitin deconjugation > UCH deubiquitinase activities > deubiquitinase (UCH1/2) (1); Protein homeostasis > ubiquitin-proteasome system > ubiquitin-fold protein deconjugation > ubiquitin deconjugation > UCH deubiquitinase activities > deubiquitinase (UCH3) (1)
